Organism: Metarhizium guizhouense ARSEF 977. Proteins placed by automatic annotation (unreviewed entries).

Member: diacylglycerol O-acyltransferase (EC 2.3.1.20). Genes: MGU_06485 (A0A0B4GUK9)
  an acyl-CoA + a 1,2-diacyl-sn-glycerol = a triacyl-sn-glycerol + CoA [RHEA:10868]

Pathway: triacylglycerol biosynthesis (glycerolipid metabolism) in Metarhizium guizhouense ARSEF 977.
